# Taurine and hypotaurine metabolism - Micrococcus terreus
KEGG pathway mteu00430
Organism: Micrococcus terreus (Prokaryotes > Bacteria > Actinomycetota > Micrococcus)
Projected from a reference pathway through KEGG orthologs, so not all of it need apply to this organism.
Class: Metabolism > Metabolism of other amino acids

Phosphate acetyltransferase-acetate kinase pathway, acetyl-CoA => acetate (module M00579, complete in this genome):
1) Acetyl-CoA <=> Acetyl phosphate. Acetyl-CoA + Orthophosphate <=> CoA + Acetyl phosphate (R00230, EC 2.3.1.8). Catalysed by phosphate acetyltransferase: pta (R3I42_11790).
2) Acetyl phosphate <=> Acetate. ATP + Acetate <=> ADP + Acetyl phosphate (R00315, EC 2.7.2.1). Catalysed by acetate kinase: R3I42_11785.

Further reactions:
- 2-Oxoglutarate + Taurine => L-Glutamate + Sulfoacetaldehyde. Taurine + 2-Oxoglutarate <=> Sulfoacetaldehyde + L-Glutamate (R01684, EC 2.6.1.55). Catalysed by taurine---2-oxoglutarate transaminase: R3I42_08855.
- L-Glutamate => 2-Oxoglutarate. L-Glutamate + NAD+ + H2O <=> 2-Oxoglutarate + Ammonia + NADH + H+ (R00243, EC 1.4.1.2). Catalysed by glutamate dehydrogenase: R3I42_05745.
- Taurine => 5-L-Glutamyl-taurine. (5-L-Glutamyl)-peptide + Taurine <=> Peptide + 5-L-Glutamyl-taurine (R01687, EC 2.3.2.2). Catalysed by gamma-glutamyltranspeptidase / glutathione hydrolase: R3I42_08390.
- L-Alanine <=> Pyruvate. L-Alanine + NAD+ + H2O <=> Pyruvate + Ammonia + NADH + H+ (R00396, EC 1.4.1.1). Catalysed by alanine dehydrogenase: ald (R3I42_09550).

Modules complete in this genome:
- Phosphate acetyltransferase-acetate kinase pathway, acetyl-CoA => acetate (M00579)
